Organism: Rattus norvegicus (translated from human by orthology)
Evidence: text mining, prediction, high-throughput screens or automatic expansion of pathway diagrams; not curated as such by hand

Text-mined or predicted regulation:
1. Phosphorylation at Ser119 by Pik3c3 [PhosphoNetworks]
2. Phosphorylation at Ser121 by Pik3c3 [PhosphoNetworks]
3. Phosphorylation at Ser129 by Pik3c3 [PhosphoNetworks]
4. Phosphorylation at Ser131 by Pik3c3 [PhosphoNetworks]
5. Phosphorylation at Ser133 by Akt1 [KEA; PMID 17570479]; Rps6ka3 [KEA; PMID 17570479]; Pik3c3 [PhosphoNetworks]

Target: Srsf10
Identifier: Q4KM38